EMBL GEMs Aquimarina muelleri DSM 19832: Methylglyoxal Metabolism
Organism: Aquimarina muelleri DSM 19832
3 reactions and 5 genes.
The model file names no subsystems; reactions are grouped by the subsystem or pathway that their identifiers have in BiGG, VMH, KEGG or MetaCyc, so a group may be only a fragment of its pathway.

- H2O + (R)-S-Lactoylglutathione => Reduced glutathione + H+ + D-Lactate in the cytosol. Hydroxyacylglutathione hydrolase (EC 3.1.2.6), encoded by WP_027412552.1 or WP_027413702.1.
- Dihydroxyacetone phosphate => Methylglyoxal + Phosphate in the cytosol. Methylglyoxal synthase (EC 4.2.3.3), encoded by WP_027412274.1 (can also be spontaneous).
- H+ + Methylglyoxal + NADPH => Acetol + NADP+ in the cytosol. Aldose reductase (methylglyoxal) (EC 1.1.1.-), encoded by WP_027411913.1 or WP_027412677.1.